Glycerophospholipid metabolism in Pontibacter burrus

Class: Membrane lipid metabolism. Proteins placed by automatic annotation (unreviewed entries).

Member: glycerol-3-phosphate dehydrogenase [NAD(P)(+)] (EC 1.1.1.94); glycerol-3-phosphate dehydrogenase (NAD(+)) (EC 1.1.1.8). Genes: gpsA (GXP69_13930, A0A6B3LYC1)
  sn-glycerol 3-phosphate + NAD(+) = dihydroxyacetone phosphate + NADH + H(+) [RHEA:11092]
  sn-glycerol 3-phosphate + NADP(+) = dihydroxyacetone phosphate + NADPH + H(+) [RHEA:11096]
